Glycine biosynthesis in Tsukamurella pulmonis

Class: Amino-acid biosynthesis. Proteins placed by automatic annotation (unreviewed entries).

Sub-pathway: glycine from L-serine
Step 1 of 1: glycine hydroxymethyltransferase (EC 2.1.2.1). Genes: glyA (SAMN04489765_1340, A0A1H1CRQ1)
  (6R)-5,10-methylene-5,6,7,8-tetrahydrofolate + glycine + H2O = (6S)-5,6,7,8-tetrahydrofolate + L-serine [RHEA:15481]
